Pathway: Glutathione metabolism - Erwinia pyrifoliae DSM 12163
KEGG pathway epr00480
Organism: Erwinia pyrifoliae DSM 12163 (Prokaryotes > Bacteria > Enterobacteria > Erwinia)
Projected from a reference pathway through KEGG orthologs, so not all of it need apply to this organism.
Class: Metabolism > Metabolism of other amino acids

[Glutathione biosynthesis, glutamate => glutathione (module M00118, complete in this genome)]
1) L-Glutamate => gamma-L-Glutamyl-L-cysteine. ATP + L-Glutamate + L-Cysteine <=> ADP + Orthophosphate + gamma-L-Glutamyl-L-cysteine (R00894, EC 6.3.2.2). Catalysed by glutamate---cysteine ligase: gshA (EPYR_03028).
2) gamma-L-Glutamyl-L-cysteine => Glutathione. ATP + gamma-L-Glutamyl-L-cysteine + Glycine <=> ADP + Orthophosphate + Glutathione (R00497, EC 6.3.2.3). Catalysed by glutathione synthase: gshB (EPYR_03220).

[Further reactions]
  5-Oxoproline => L-Glutamate. ATP + 5-Oxoproline + 2 H2O <=> ADP + Orthophosphate + L-Glutamate (R00251, EC 3.5.2.9). Catalysed by 5-oxoprolinase (ATP-hydrolysing) subunit A: ybgL (EPYR_02650); 5-oxoprolinase (ATP-hydrolysing) subunit B: ybgJ (EPYR_02652); 5-oxoprolinase (ATP-hydrolysing) subunit C: ybgK (EPYR_02651).
  NADPH + Glutathione disulfide => NADP+ + Glutathione. 2 Glutathione + NADP+ <=> Glutathione disulfide + NADPH + H+ (R00115, EC 1.8.1.7). Catalysed by glutathione reductase (NADPH): gor (EPYR_03800).
  Glutathione => Glutathione disulfide. Hydrogen peroxide + 2 Glutathione <=> Glutathione disulfide + 2 H2O (R00274, EC 1.11.1.9). Catalysed by glutathione peroxidase: btuE (EPYR_02075).
  Glutathione => Cys-Gly + L-Glutamate. Glutathione + H2O <=> Cys-Gly + L-Glutamate (R00494, EC 3.4.19.13). Catalysed by gamma-glutamyltranspeptidase / glutathione hydrolase: ggt (EPYR_03371), ggt (EPYR_03731).
  Cys-Gly => Glycine + L-Cysteine. Cys-Gly + H2O <=> L-Cysteine + Glycine (R00899, EC 3.4.11.1, 3.4.11.2, 3.4.11.23, 3.4.13.-). Catalysed by leucyl aminopeptidase: pepA (EPYR_00401); aminopeptidase N: pepN (EPYR_02430); dipeptidase D: pepD (EPYR_02958); PepB aminopeptidase: pepB (EPYR_01092).
  Glutathione + L-Amino acid => (5-L-Glutamyl)-L-amino acid + Cys-Gly. Glutathione + L-Amino acid <=> Cys-Gly + (5-L-Glutamyl)-L-amino acid (R01262, EC 2.3.2.2). Catalysed by gamma-glutamyltranspeptidase / glutathione hydrolase: ggt.
  RX + Glutathione => R-S-Glutathione. RX + Glutathione <=> Halide + R-S-Glutathione (R03522, EC 2.5.1.18). Catalysed by glutathione S-transferase: gst (EPYR_02023), gstA (EPYR_03533).
  R-S-Glutathione => R-S-Cysteinylglycine + L-Glutamate. R-S-Glutathione + H2O <=> R-S-Cysteinylglycine + L-Glutamate (R03916, EC 2.3.2.2). Catalysed by gamma-glutamyltranspeptidase / glutathione hydrolase: ggt.
  R-S-Cysteinylglycine => S-Substituted L-cysteine + Glycine. R-S-Cysteinylglycine + H2O <=> S-Substituted L-cysteine + Glycine (R04951, EC 3.4.11.1, 3.4.11.2, 3.4.11.23, 3.4.13.-). Catalysed by leucyl aminopeptidase: pepA; aminopeptidase N: pepN; dipeptidase D: pepD; PepB aminopeptidase: pepB.
  Glutathione <=> Cys-Gly + 5-Oxoproline (R11861, EC 4.3.2.7). Catalysed by glutathione-specific gamma-glutamylcyclotransferase: chaC (EPYR_02114).
  Glutathione => Glutathione disulfide. 2 Glutathione + ROOH <=> Glutathione disulfide + H2O + ROH (R12578, EC 1.11.1.27). Catalysed by glutathione-dependent peroxiredoxin: aHP1 (EPYR_00169).
  NADP+ => NADPH. Isocitrate + NADP+ <=> 2-Oxoglutarate + CO2 + NADPH + H+ (R00267, EC 1.1.1.42). Catalysed by isocitrate dehydrogenase: icdA (EPYR_02245).
  NADP+ => NADPH. 6-Phospho-D-gluconate + NADP+ <=> D-Ribulose 5-phosphate + CO2 + NADPH + H+ (R01528, EC 1.1.1.44). Catalysed by 6-phosphogluconate dehydrogenase: gnd (EPYR_01503).
  NADP+ => NADPH. beta-D-Glucose 6-phosphate + NADP+ <=> D-Glucono-1,5-lactone 6-phosphate + NADPH + H+ (R02736, EC 1.1.1.363, 1.1.1.49). Catalysed by glucose-6-phosphate 1-dehydrogenase: zwf (EPYR_01695).
  L-Ornithine => Putrescine. L-Ornithine <=> Putrescine + CO2 (R00670, EC 4.1.1.17). Catalysed by ornithine decarboxylase: speC (EPYR_03242).
  Putrescine => Spermidine. S-Adenosylmethioninamine + Putrescine <=> 5'-Methylthioadenosine + Spermidine (R01920, EC 2.5.1.16). Catalysed by spermidine synthase: speE (EPYR_00118), speE (EPYR_00866).
  Cadaverine => Aminopropylcadaverine. S-Adenosylmethioninamine + Cadaverine <=> 5'-Methylthioadenosine + Aminopropylcadaverine (R08359, EC 2.5.1.16). Catalysed by spermidine synthase: speE.

[Modules complete in this genome]
  Glutathione biosynthesis, glutamate => glutathione (M00118)
